Organism: Edaphosphingomonas fennica. Proteins placed by automatic annotation (unreviewed entries).

Sub-pathway: N-formimidoyl-L-glutamate from L-histidine
Step 1 of 3: histidine ammonia-lyase (EC 4.3.1.3). Genes: hutH (CV103_13350, A0A2T4HU64)
  L-histidine = trans-urocanate + NH4(+) [RHEA:21232]
Step 2 of 3: urocanate hydratase (EC 4.2.1.49). Genes: hutU (CV103_13340, A0A2T4HU58)
  4-imidazolone-5-propanoate = trans-urocanate + H2O [RHEA:13101]
Step 3 of 3: imidazolonepropionase (EC 3.5.2.7). Genes: hutI (CV103_13355, A0A2T4HU72)
  4-imidazolone-5-propanoate + H2O = N-formimidoyl-L-glutamate [RHEA:23660]

Pathway: L-histidine degradation into L-glutamate (amino-acid degradation) in Edaphosphingomonas fennica.
